Beta oxidation of odd-chain fatty acids (mitochondrial) in Rhinopithecus roxellana
Subsystem of 61622 (GEMsforTrophicLevels), a genome-scale metabolic model of Rhinopithecus roxellana. It holds 38 reactions and 12 genes.

reaction | equation | compartment | EC | gene rule | PMID
HMR_3170: Medium-Chain Acyl Coenzyme A Dehydrogenase | FAD + heneicosanoyl-CoA => (2E)-heneicosenoyl-CoA + FADH2 | mitochondria | 1.3.8.7, 1.3.8.8, 1.3.8.9, 1.3.99.- | ACADL or ACADM or ACAD9 or ACADVL | -
HMR_3171: Enoyl Coenzyme A Hydratase | (2E)-heneicosenoyl-CoA + H2O => 3-hydroxyheneicosanoyl-CoA | mitochondria | 4.2.1.17 | HADHA and EHHADH and ECHS1 | -
HMR_3172: 3-Hydroxyacyl Coenzyme A Dehydrogenase | 3-hydroxyheneicosanoyl-CoA + NAD+ => 3-oxoheneicosanoyl-CoA + H+ + NADH | mitochondria | 1.1.1.35, 1.1.1.211 | HSD17B10 and HADHA and HADH | -
HMR_3173: Acetyl Coenzyme A C-Acyltransferase | 3-oxoheneicosanoyl-CoA + CoA => acetyl-CoA + nonadecanoyl-CoA | mitochondria | 2.3.1.16, 1.1.1.211 | HADHB and HADHA and ACAA2 | -
HMR_3174: Medium-Chain Acyl Coenzyme A Dehydrogenase | FAD + nonadecanoyl-CoA => (2E)-nonadecenoyl-CoA + FADH2 | mitochondria | 1.3.8.7, 1.3.8.8, 1.3.8.9, 1.3.99.- | ACADL or ACADM or ACAD9 or ACADVL | -
HMR_3175: Enoyl Coenzyme A Hydratase | (2E)-nonadecenoyl-CoA + H2O => 3-hydroxynonadecanoyl-CoA | mitochondria | 4.2.1.17 | HADHA and EHHADH and ECHS1 | -
HMR_3176: 3-Hydroxyacyl Coenzyme A Dehydrogenase | 3-hydroxynonadecanoyl-CoA + NAD+ => 3-oxononadecanoyl-CoA + H+ + NADH | mitochondria | 1.1.1.35, 1.1.1.211 | HSD17B10 and HADHA and HADH | -
HMR_3177: Acetyl Coenzyme A C-Acyltransferase | 3-oxononadecanoyl-CoA + CoA => acetyl-CoA + heptadecanoyl-CoA | mitochondria | 2.3.1.16, 1.1.1.211 | HADHB and HADHA and ACAA2 | -
HMR_3178: Medium-Chain Acyl Coenzyme A Dehydrogenase | FAD + heptadecanoyl-CoA => (2E)-heptadecenoyl-CoA + FADH2 | mitochondria | 1.3.8.7, 1.3.8.8, 1.3.8.9, 1.3.99.- | ACADL or ACADM or ACAD9 or ACADVL | -
HMR_3179: Enoyl Coenzyme A Hydratase | (2E)-heptadecenoyl-CoA + H2O => 3-hydroxyheptadecanoyl-CoA | mitochondria | 4.2.1.17 | HADHA and EHHADH and ECHS1 | -
HMR_3180: 3-Hydroxyacyl Coenzyme A Dehydrogenase | 3-hydroxyheptadecanoyl-CoA + NAD+ => 3-oxoheptadecanoyl-CoA + H+ + NADH | mitochondria | 1.1.1.35, 1.1.1.211 | HSD17B10 and HADHA and HADH | -
HMR_3181: Acetyl Coenzyme A C-Acyltransferase | 3-oxoheptadecanoyl-CoA + CoA => acetyl-CoA + pentadecanoyl-CoA | mitochondria | 2.3.1.16, 1.1.1.211 | HADHB and HADHA and ACAA2 | -
HMR_3182: Medium-Chain Acyl Coenzyme A Dehydrogenase | FAD + pentadecanoyl-CoA => (2E)-pentadecenoyl-CoA + FADH2 | mitochondria | 1.3.8.7, 1.3.8.8, 1.3.8.9, 1.3.99.- | ACADL or ACADM or ACAD9 or ACADVL | -
HMR_3183: Enoyl Coenzyme A Hydratase | (2E)-pentadecenoyl-CoA + H2O => 3-hydroxypentadecanoyl-CoA | mitochondria | 4.2.1.17 | HADHA and EHHADH and ECHS1 | -
HMR_3184: 3-Hydroxyacyl Coenzyme A Dehydrogenase | 3-hydroxypentadecanoyl-CoA + NAD+ => 3-oxopentadecanoyl-CoA + H+ + NADH | mitochondria | 1.1.1.35, 1.1.1.211 | HSD17B10 and HADHA and HADH | -
HMR_3185: Acetyl Coenzyme A C-Acyltransferase | 3-oxopentadecanoyl-CoA + CoA => acetyl-CoA + tridecanoyl-CoA | mitochondria | 2.3.1.16, 1.1.1.211 | HADHB and HADHA and ACAA2 | -
HMR_3186: Medium-Chain Acyl Coenzyme A Dehydrogenase | FAD + tridecanoyl-CoA => (2E)-tridecenoyl-CoA + FADH2 | mitochondria | 1.3.8.7, 1.3.8.8, 1.3.8.9, 1.3.99.- | ACADL or ACADM or ACAD9 or ACADVL | -
HMR_3187: Enoyl Coenzyme A Hydratase | (2E)-tridecenoyl-CoA + H2O => 3-hydroxytridecanoyl-CoA | mitochondria | 4.2.1.17 | HADHA and EHHADH and ECHS1 | -
HMR_3188: 3-Hydroxyacyl Coenzyme A Dehydrogenase | 3-hydroxytridecanoyl-CoA + NAD+ => 3-oxotridecanoyl-CoA + H+ + NADH | mitochondria | 1.1.1.35, 1.1.1.211 | HSD17B10 and HADHA and HADH | -
HMR_3189: Acetyl Coenzyme A C-Acyltransferase | 3-oxotridecanoyl-CoA + CoA => acetyl-CoA + undecanoyl-CoA | mitochondria | 2.3.1.16, 1.1.1.211 | HADHB and HADHA and ACAA2 | -
HMR_3190: Medium-Chain Acyl Coenzyme A Dehydrogenase | FAD + undecanoyl-CoA => (2E)-undecenoyl-CoA + FADH2 | mitochondria | 1.3.8.7, 1.3.99.- | ACADM or ACAD9 | -
HMR_3191: Enoyl Coenzyme A Hydratase | (2E)-undecenoyl-CoA + H2O => 3-hydroxyundecanoyl-CoA | mitochondria | 4.2.1.17 | HADHA and EHHADH and ECHS1 | -
HMR_3192: 3-Hydroxyacyl Coenzyme A Dehydrogenase | 3-hydroxyundecanoyl-CoA + NAD+ => 3-oxoundecanoyl-CoA + H+ + NADH | mitochondria | 1.1.1.35, 1.1.1.211 | HSD17B10 and HADHA and HADH | -
HMR_3193: Acetyl Coenzyme A C-Acyltransferase | 3-oxoundecanoyl-CoA + CoA => acetyl-CoA + nonanoyl-CoA | mitochondria | 2.3.1.16, 1.1.1.211 | HADHB and HADHA and ACAA2 | -
HMR_3194: Medium-Chain Acyl Coenzyme A Dehydrogenase | FAD + nonanoyl-CoA => (2E)-nonenoyl-CoA + FADH2 | mitochondria | 1.3.8.7, 1.3.99.- | ACADM or ACAD9 | -
HMR_3195: Enoyl Coenzyme A Hydratase | (2E)-nonenoyl-CoA + H2O => 3-hydroxynonanoyl-CoA | mitochondria | 4.2.1.17 | HADHA and EHHADH and ECHS1 | -
HMR_3196: 3-Hydroxyacyl Coenzyme A Dehydrogenase | 3-hydroxynonanoyl-CoA + NAD+ => 3-oxononanoyl-CoA + H+ + NADH | mitochondria | 1.1.1.35, 1.1.1.211 | HSD17B10 and HADHA and HADH | -
HMR_3197: Acetyl Coenzyme A C-Acyltransferase | 3-oxononanoyl-CoA + CoA => acetyl-CoA + heptanoyl-CoA | mitochondria | 2.3.1.16, 1.1.1.211 | HADHB and HADHA and ACAA2 | -
HMR_3198: Medium-Chain Acyl Coenzyme A Dehydrogenase | FAD + heptanoyl-CoA => (2E)-heptenoyl-CoA + FADH2 | mitochondria | 1.3.8.7, 1.3.99.- | ACADM or ACAD9 | -
HMR_3199: Enoyl Coenzyme A Hydratase | (2E)-heptenoyl-CoA + H2O => 3-hydroxyheptanoyl-CoA | mitochondria | 4.2.1.17 | HADHA and EHHADH and ECHS1 | -
HMR_3200: 3-Hydroxyacyl Coenzyme A Dehydrogenase | 3-hydroxyheptanoyl-CoA + NAD+ => 3-oxoheptanoyl-CoA + H+ + NADH | mitochondria | 1.1.1.35, 1.1.1.211 | HSD17B10 and HADHA and HADH | -
HMR_3201: Acetyl Coenzyme A C-Acyltransferase | 3-oxoheptanoyl-CoA + CoA => acetyl-CoA + pentanoyl-CoA | mitochondria | 2.3.1.16, 1.1.1.211 | HADHB and HADHA and ACAA2 | -
HMR_3202: 2-Methyl-Branched-Chain-Enoyl Coenzyme A Reductase | FAD + pentanoyl-CoA => (2E)-pentenoyl-CoA + FADH2 | mitochondria | 1.3.8.5 | ACADSB | -
HMR_3203: Enoyl Coenzyme A Hydratase | (2E)-pentenoyl-CoA + H2O => 3-hydroxypentanoyl-CoA | mitochondria | 4.2.1.17 | HADHA and EHHADH and ECHS1 | -
HMR_3204: 3-Hydroxyacyl Coenzyme A Dehydrogenase | 3-hydroxypentanoyl-CoA + NAD+ => 3-oxopentanoyl-CoA + H+ + NADH | mitochondria | 1.1.1.35, 1.1.1.211 | HSD17B10 and HADHA and HADH | -
HMR_3205: Acetyl Coenzyme A C-Acyltransferase | 3-oxopentanoyl-CoA + CoA => acetyl-CoA + propanoyl-CoA | mitochondria | 2.3.1.16, 1.1.1.211 | HADHB and HADHA and ACAA2 | -
HMR_3396: HMR 3396 | (10Z)-heptadecenoyl-CoA + 7 CoA + 6 FAD + 7 H2O + 7 NAD+ => 7 acetyl-CoA + 6 FADH2 + 7 H+ + 7 NADH + propanoyl-CoA | mitochondria | - | - | -
HMR_3397: HMR 3397 | 9-heptadecenoyl-CoA + 7 CoA + 6 FAD + 7 H2O + 7 NAD+ => 7 acetyl-CoA + 6 FADH2 + 7 H+ + 7 NADH + propanoyl-CoA | mitochondria | - | - | -

Genes: ACADL, ACADM, ACAD9, ACADVL, HADHA, EHHADH, ECHS1, HSD17B10, HADH, HADHB, ACAA2, ACADSB